L-tryptophan degradation via kynurenine pathway in Streptomyces inhibens

Class: Amino-acid degradation. Proteins placed by automatic annotation (unreviewed entries).

Sub-pathway: L-kynurenine from L-tryptophan
Step 1 of 2: tryptophan 2,3-dioxygenase (EC 1.13.11.11). Genes: kynA (DY245_22695, A0A371Q1G7), kynA (DY245_19795, A0A371Q210)
  L-tryptophan + O2 = N-formyl-L-kynurenine [RHEA:24536]
